# O-Antigen repeat unit biosynthesis - Clostridium botulinum B1 Okra
KEGG pathway cbb00542
Organism: Clostridium botulinum B1 Okra (Prokaryotes > Bacteria > Clostridia > Clostridium)
Projected from a reference pathway through KEGG orthologs, so not all of it need apply to this organism.
Class: Metabolism > Glycan biosynthesis and metabolism

Genes:
  tagO (CLD_0638): undecaprenyl-phosphate N-acetylglucosaminyl 1-phosphate transferase [K02851; EC 2.7.8.33, 2.7.8.35]
